A KEGG organism pathway
Organism: Streptomyces phaeoluteigriseus (Prokaryotes > Bacteria > Actinomycetota > Streptomyces)
The steps and any description are KEGG's general ones. This genome's genes are matched to them by orthology.

[Reactions]
* 3-Cyano-L-alanine => gamma-Glutamyl-beta-cyanoalanine. 3-Cyano-L-alanine + L-Glutamate <=> gamma-Glutamyl-beta-cyanoalanine + H2O (R03970, EC 2.3.2.2). Catalysed by gamma-glutamyltranspeptidase / glutathione hydrolase: NFX46_21400, ggt (NFX46_10895), NFX46_10960.
* 3-Aminopropiononitrile => gamma-Glutamyl-beta-aminopropiononitrile. 3-Aminopropiononitrile + L-Glutamate <=> gamma-Glutamyl-beta-aminopropiononitrile + H2O (R03971, EC 2.3.2.2). Catalysed by gamma-glutamyltranspeptidase / glutathione hydrolase: NFX46_21400, ggt, NFX46_10960.
* Dhurrin => (S)-4-Hydroxymandelonitrile. Dhurrin + H2O <=> (S)-4-Hydroxymandelonitrile + beta-D-Glucose (R10035, EC 3.2.1.21). Catalysed by beta-glucosidase: NFX46_17065, NFX46_18490, NFX46_32760, NFX46_08275, NFX46_17435; beta-glucosidase: NFX46_18515, NFX46_23320, NFX46_33505, NFX46_34945.
* Glycine <=> L-Serine. 5,10-Methylenetetrahydrofolate + Glycine + H2O <=> Tetrahydrofolate + L-Serine (R00945, EC 2.1.2.1). Catalysed by glycine hydroxymethyltransferase: NFX46_04445, NFX46_06695, NFX46_07235.
* Prunasin => Mandelonitrile. Prunasin + H2O <=> Mandelonitrile + D-Glucose (R02558, EC 3.2.1.21). Catalysed by beta-glucosidase: NFX46_17065, NFX46_18490, NFX46_32760, NFX46_08275, NFX46_17435; beta-glucosidase: NFX46_18515, NFX46_23320, NFX46_33505, NFX46_34945.
* Amygdalin => Prunasin. Prunasin + D-Glucose <=> Amygdalin + H2O (R02985, EC 3.2.1.21). Catalysed by beta-glucosidase: NFX46_17065, NFX46_18490, NFX46_32760, NFX46_08275, NFX46_17435; beta-glucosidase: NFX46_18515, NFX46_23320, NFX46_33505, NFX46_34945.
* Lotaustralin => (2R)-2-Hydroxy-2-methylbutanenitrile. Lotaustralin + H2O <=> (2R)-2-Hydroxy-2-methylbutanenitrile + beta-D-Glucose (R10039, EC 3.2.1.21). Catalysed by beta-glucosidase: NFX46_17065, NFX46_18490, NFX46_32760, NFX46_08275, NFX46_17435; beta-glucosidase: NFX46_18515, NFX46_23320, NFX46_33505, NFX46_34945.
* Linamarin => Acetone cyanohydrin. Linamarin + H2O <=> Acetone cyanohydrin + beta-D-Glucose (R10040, EC 3.2.1.21). Catalysed by beta-glucosidase: NFX46_17065, NFX46_18490, NFX46_32760, NFX46_08275, NFX46_17435; beta-glucosidase: NFX46_18515, NFX46_23320, NFX46_33505, NFX46_34945.

The pathway described above: Cyanoamino acid metabolism - Streptomyces phaeoluteigriseus
KEGG pathway sphw00460
Class: Metabolism > Metabolism of other amino acids
